Carbon fixation in photosynthetic organisms - Candidatus Rhabdochlamydia porcellionis
KEGG pathway rpor00710
Organism: Candidatus Rhabdochlamydia porcellionis (Prokaryotes > Bacteria > Chlamydiota > Rhabdochlamydia)
The steps and any description are KEGG's general ones. This genome's genes are matched to them by orthology.
Only part of this genome's gene assignments is listed here.
Class: Metabolism > Energy metabolism

[Reductive pentose phosphate cycle (Calvin cycle) (module M00165, partly present)]
1) CO2 + D-Ribulose 1,5-bisphosphate => 3-Phospho-D-glycerate. Reaction R00024.
2) 3-Phospho-D-glycerate => 3-Phospho-D-glyceroyl phosphate. ATP + 3-Phospho-D-glycerate <=> ADP + 3-Phospho-D-glyceroyl phosphate (R01512, EC 2.7.2.3). Catalysed by phosphoglycerate kinase: RHAB15C_0000121.
3) 3-Phospho-D-glyceroyl phosphate => D-Glyceraldehyde 3-phosphate. D-Glyceraldehyde 3-phosphate + Orthophosphate + NAD+ <=> 3-Phospho-D-glyceroyl phosphate + NADH + H+ (R01061, EC 1.2.1.12). Catalysed by glyceraldehyde 3-phosphate dehydrogenase (phosphorylating): RHAB15C_0000199.
4) D-Glyceraldehyde 3-phosphate <=> Glycerone phosphate (R01015, EC 5.3.1.1). Catalysed by triosephosphate isomerase (TIM): RHAB15C_0000604.
5) D-Glyceraldehyde 3-phosphate + Glycerone phosphate => D-Fructose 1,6-bisphosphate. D-Fructose 1,6-bisphosphate <=> Glycerone phosphate + D-Glyceraldehyde 3-phosphate (R01068, EC 4.1.2.13). Catalysed by fructose-bisphosphate aldolase, class I: RHAB15C_0000721.
6) D-Fructose 1,6-bisphosphate => D-Fructose 6-phosphate. Reaction R00762.
7) D-Fructose 6-phosphate + D-Glyceraldehyde 3-phosphate <=> D-Erythrose 4-phosphate + D-Xylulose 5-phosphate (R01067, EC 2.2.1.1). Catalysed by transketolase: RHAB15C_0000261.
8) D-Erythrose 4-phosphate + Glycerone phosphate => Sedoheptulose 1,7-bisphosphate. Sedoheptulose 1,7-bisphosphate <=> Glycerone phosphate + D-Erythrose 4-phosphate (R01829, EC 4.1.2.13). Catalysed by fructose-bisphosphate aldolase, class I: RHAB15C_0000721.
9) From the product of step 7: D-Erythrose 4-phosphate + D-Fructose 6-phosphate => Sedoheptulose 7-phosphate + D-Glyceraldehyde 3-phosphate. Sedoheptulose 7-phosphate + D-Glyceraldehyde 3-phosphate <=> D-Erythrose 4-phosphate + D-Fructose 6-phosphate (R08575, EC 2.2.1.2). Catalysed by transaldolase: RHAB15C_0000465.
10) From the product of step 8: Sedoheptulose 1,7-bisphosphate => Sedoheptulose 7-phosphate. Reaction R01845.
11) Sedoheptulose 7-phosphate + D-Glyceraldehyde 3-phosphate <=> D-Ribose 5-phosphate + D-Xylulose 5-phosphate (R01641, EC 2.2.1.1). Catalysed by transketolase: RHAB15C_0000261.
12) D-Ribose 5-phosphate <=> D-Ribulose 5-phosphate (R01056, EC 5.3.1.6). Catalysed by ribose 5-phosphate isomerase A: RHAB15C_0000827.
13) From the product of step 11: D-Xylulose 5-phosphate => D-Ribulose 5-phosphate. D-Ribulose 5-phosphate <=> D-Xylulose 5-phosphate (R01529, EC 5.1.3.1). Catalysed by ribulose-phosphate 3-epimerase: RHAB15C_0000928.
14) D-Ribulose 5-phosphate => D-Ribulose 1,5-bisphosphate. Reaction R01523.

[Further reactions]
  Oxaloacetate => (S)-Malate. (S)-Malate + NAD+ <=> Oxaloacetate + NADH + H+ (R00342, EC 1.1.1.37). Catalysed by malate dehydrogenase: RHAB15C_0000902.
